L-kynurenine degradation in Aquibacillus halophilus

Class: Amino-acid degradation. Proteins placed by automatic annotation (unreviewed entries).

Sub-pathway: L-alanine and anthranilate from L-kynurenine
Step 1 of 1: kynureninase (EC 3.7.1.3). Genes: kynU (GH741_08560, A0A6A8DAU6)
  3-hydroxy-L-kynurenine + H2O = 3-hydroxyanthranilate + L-alanine + H(+) [RHEA:25143]
  L-kynurenine + H2O = anthranilate + L-alanine + H(+) [RHEA:16813]
